MapMan bin: Protein biosynthesis > ribosome biogenesis > small ribosomal subunit (SSU) > SSU processome > pre-40S ribosomal subunit nuclear assembly > MPP10 module > assembly factor (Imp4)
Species: Physcomitrium patens
Database: MapMan bin assignment (MapMan store resource 542)
Identifier: 17.1.3.2.1.1.2
Parent bin: Protein biosynthesis > ribosome biogenesis > small ribosomal subunit (SSU) > SSU processome > pre-40S ribosomal subunit nuclear assembly > MPP10 module

Genes assigned to this bin (2):
- pp3c25_4340v3.1
- pp3c25_4350v3.1
